(R)-mevalonate biosynthesis in Papilio xuthus

Class: Metabolic intermediate biosynthesis. Proteins placed by automatic annotation (unreviewed entries).

Sub-pathway: (R)-mevalonate from acetyl-CoA
Step 2 of 3: hydroxymethylglutaryl-CoA synthase (EC 2.3.3.10). Genes: RR46_06413 (A0A194QCR2)
  acetoacetyl-CoA + acetyl-CoA + H2O = (3S)-3-hydroxy-3-methylglutaryl-CoA + CoA + H(+) [RHEA:10188]
Step 3 of 3: hydroxymethylglutaryl-CoA reductase (NADPH) (EC 1.1.1.34). Genes: RR46_12765 (A0A194PZY8)
  (R)-mevalonate + 2 NADP(+) + CoA = (3S)-3-hydroxy-3-methylglutaryl-CoA + 2 NADPH + 2 H(+) [RHEA:15989]
